Pathway: Integrated stress response (ISR) signaling pathway - Christiangramia salexigens
KEGG pathway grl04156
Organism: Christiangramia salexigens (Prokaryotes > Bacteria > Bacteroidota > Christiangramia)
The steps and any description are KEGG's general ones. This genome's genes are matched to them by orthology.
Class: Cellular Processes > Cell growth and death

## Genes
- LPB144_06220: molecular chaperone HtpG [K04079]
- LPB144_04330: tRNA-Met [K14230]
- LPB144_10295: tRNA-Met [K14230]
- LPB144_11690: tRNA-Met [K14230]
- LPB144_01835: molecular chaperone DnaK [K04043]
- LPB144_09130: chaperonin GroL [K04077; EC 5.6.1.7]
